# Glycosaminoglycan biosynthesis - keratan sulfate - Magallana gigas (Pacific oyster)
KEGG pathway crg00533
Organism: Magallana gigas (Pacific oyster) (Eukaryotes > Animals > other Protostomes > Mollusks)
Projected from a reference pathway through KEGG orthologs, so not all of it need apply to this organism.
Class: Metabolism > Glycan biosynthesis and metabolism

[Genes]
105346775: alpha-(1,6)-fucosyltransferase isoform X1 [K00717; EC 2.4.1.68]
105319013: carbohydrate sulfotransferase 1 [K01022; EC 2.8.2.21]
105327266: carbohydrate sulfotransferase 1 [K01022; EC 2.8.2.21]
105335808: carbohydrate sulfotransferase 1 isoform X1 [K01022; EC 2.8.2.21]
105337601: carbohydrate sulfotransferase 1 [K01022; EC 2.8.2.21]
105338154: carbohydrate sulfotransferase 1 [K01022; EC 2.8.2.21]
105339107: carbohydrate sulfotransferase 1 [K01022; EC 2.8.2.21]
105346868: uncharacterized protein LOC105346868 [K01022; EC 2.8.2.21]
117681315: carbohydrate sulfotransferase 1-like isoform X1 [K01022; EC 2.8.2.21]
117692728: carbohydrate sulfotransferase 4-like isoform X1 [K01022; EC 2.8.2.21]
105334646: carbohydrate sulfotransferase 4 isoform X1 [K04746; EC 2.8.2.-]
105338895: carbohydrate sulfotransferase 1-like [K04746; EC 2.8.2.-]
105325103: beta-1,4-N-acetylgalactosaminyltransferase bre-4-like [K07966; EC 2.4.1.22, 2.4.1.90, 2.4.1.38, 2.4.1.-]
105333755: beta-1,4-galactosyltransferase 1-like isoform X2 [K07966; EC 2.4.1.22, 2.4.1.90, 2.4.1.38, 2.4.1.-]
105341848: beta-1,4-galactosyltransferase 4-like [K07966; EC 2.4.1.22, 2.4.1.90, 2.4.1.38, 2.4.1.-]
105341851: beta-1,4-galactosyltransferase 4 isoform X1 [K07966; EC 2.4.1.22, 2.4.1.90, 2.4.1.38, 2.4.1.-]
117684696: beta-1,4-galactosyltransferase 4 [K07966; EC 2.4.1.22, 2.4.1.90, 2.4.1.38, 2.4.1.-]
105319220: beta-1,4-galactosyltransferase 4-like [K07968; EC 2.4.1.90, 2.4.1.38, 2.4.1.-]
105323048: beta-1,4-N-acetylgalactosaminyltransferase bre-4 [K07968; EC 2.4.1.90, 2.4.1.38, 2.4.1.-]
